Pectin degradation in Pseudocercospora musae

Class: Glycan metabolism. Proteins placed by automatic annotation (unreviewed entries).

Sub-pathway: 2-dehydro-3-deoxy-D-gluconate from pectin
Step 1 of 5: pectinesterase (EC 3.1.1.11). Genes: AC579_9397 (A0A139I3S6)
  [(1->4)-alpha-D-galacturonosyl methyl ester](n) + n H2O = [(1->4)-alpha-D-galacturonosyl](n) + n methanol + n H(+) [RHEA:22380]
